Organism: Lotus japonicus
Source: MapMan bin assignment (PLAZA 5.0)

Genes assigned to this bin (2):
- Lj1g0014898
- Lj4g0010019

MapMan bin: Protein translocation > nucleus > nucleocytoplasmic transport > nuclear pore complex (NPC) > inner ring > scaffold nucleoporin (NUP155)
Identifier: 23.5.1.1.2.3
Parent bin: Protein translocation > nucleus > nucleocytoplasmic transport > nuclear pore complex (NPC) > inner ring
